Pathway: Quorum sensing - Streptomyces graminofaciens
KEGG pathway sgrf02024
Organism: Streptomyces graminofaciens (Prokaryotes > Bacteria > Actinomycetota > Streptomyces)
Genes are placed on KEGG's reference pathway by orthology. The organism may not use every step.
Class: Cellular Processes > Cellular community - prokaryotes

[Genes]
  SGFS_036650: hypothetical protein [K00494; EC 1.14.14.3]
  SGFS_036660: hypothetical protein [K03400; EC 1.2.1.50]
  SGFS_036630: hypothetical protein [K15853; EC 2.3.1.-]
  SGFS_036640: hypothetical protein [K06046; EC 6.2.1.19]
  SGFS_085610: Anthranilate synthase component I [K01657; EC 4.1.3.27]
  SGFS_036790: hypothetical protein [K01626; EC 2.5.1.54]
  SGFS_084830: Phospho-2-dehydro-3-deoxyheptonate aldolase [K01626; EC 2.5.1.54]
  SGFS_036810: hypothetical protein [K20261; EC 3.3.2.15]
  SGFS_036800: Anthranilate synthase [K13063; EC 2.6.1.86]
  SGFS_084800: Anthranilate synthase [K13063; EC 2.6.1.86]
  SGFS_103860: KDP operon transcriptional regulatory protein KdpE [K07667]
  SGFS_064310: Two-component system response regulator [K07667]
  SGFS_068520: Glutamate decarboxylase [K01580; EC 4.1.1.15]
  SGFS_098880: ABC transporter [K02055]
  SGFS_098910: ABC transporter permease [K02053]
  SGFS_098900: ABC transporter permease [K02054]
  SGFS_025280: ABC transporter ATP-binding protein [K02052]
  SGFS_029380: uncharacterized protein [K01999]
  SGFS_054660: hypothetical protein [K01999]
  SGFS_086110: Branched-chain amino acid ABC transporter substrate-binding protein [K01999]
  SGFS_086100: ABC transporter permease [K01997]
  SGFS_086090: Branched-chain amino acid ABC transporter permease [K01998]
  SGFS_029400: hypothetical protein [K01995]
  SGFS_086080: ABC transporter ATP-binding protein [K01995]
  SGFS_089500: ABC transporter [K01996]
  SGFS_086070: ABC transporter ATP-binding protein [K01996]
  SGFS_001160: hypothetical protein [K13075; EC 3.1.1.81]
  SGFS_015410: Pectate lyase [K01728; EC 4.2.2.2]
  SGFS_095890: Pectate lyase [K01051; EC 3.1.1.11]
  SGFS_025950: Pectate lyase [K01728; EC 4.2.2.2]
  SGFS_061150: Pectate lyase [K01728; EC 4.2.2.2]
  SGFS_087780: putative secreted pectate lyase [K01728; EC 4.2.2.2]
  SGFS_087820: Pectate lyase [K01051; EC 3.1.1.11]
  SGFS_087850: Pectate lyase [K01728; EC 4.2.2.2]
  SGFS_098000: hypothetical protein [K01897; EC 6.2.1.3]
  SGFS_098700: hypothetical protein [K01897; EC 6.2.1.3]
  SGFS_008850: Long-chain-fatty-acid--CoA ligase [K01897; EC 6.2.1.3]
  SGFS_029370: Long-chain fatty acid--CoA ligase [K01897; EC 6.2.1.3]
  SGFS_031150: hypothetical protein [K01897; EC 6.2.1.3]
  SGFS_070210: AMP-binding enzyme [K01897; EC 6.2.1.3]
  SGFS_075100: AMP-binding enzyme [K01897; EC 6.2.1.3]
  SGFS_077200: AMP-binding enzyme [K01897; EC 6.2.1.3]
  SGFS_077460: acyl-CoA ligase [K01897; EC 6.2.1.3]
  SGFS_084650: Long-chain-fatty-acid--CoA ligase FadD15 [K01897; EC 6.2.1.3]
  SGFS_010200: AMP-dependent synthetase [K01897; EC 6.2.1.3]
  SGFS_102650: Long-chain fatty acid--CoA ligase [K01897; EC 6.2.1.3]
  SGFS_067520: CAMP receptor protein [K10914]
  SGFS_071900: Transcriptional regulator [K10914]
  SGFS_096010: Endoglucanase [K01218; EC 3.2.1.78]
  SGFS_057490: GTP cyclohydrolase-2 [K01497; EC 3.5.4.25]
  SGFS_044980: Peptide ABC transporter substrate-binding protein [K15580]
  SGFS_045060: hypothetical protein [K15580]
  SGFS_044970: ABC transporter permease [K15581]
  SGFS_045050: hypothetical protein [K15581]
  SGFS_044960: Peptide ABC transporter permease [K15582]
  SGFS_045040: hypothetical protein [K15582]
  SGFS_044950: putative oligopeptide ABC transporter [K15583]
  SGFS_045030: Methionine ABC transporter ATP-binding protein [K15583]
  SGFS_044940: Peptide ABC transporter [K10823]
  SGFS_045020: Peptide ABC transporter ATPase [K10823]
  SGFS_091170: Peptide-binding protein [K02035]
  SGFS_091180: Substrate-binding lipoprotein [K02035]
  SGFS_094490: Peptide-binding protein [K02035]
  SGFS_098340: ABC transporter, substrate-binding protein, family 5 [K02035]
  SGFS_003510: hypothetical protein [K02035]
  SGFS_004990: Peptide ABC transporter substrate-binding protein [K02035]
  SGFS_022880: hypothetical protein [K02035]
  SGFS_024300: putative ABC transport protein, solute binding component [K02035]
  SGFS_101810: ABC transporter, substrate-binding protein, family 5 [K02035]
  SGFS_103210: ABC transporter substrate-binding protein [K02035]
  SGFS_038310: Peptide transport system peptide binding protein [K02035]
  SGFS_040230: ABC transporter, substrate-binding protein, family 5 [K02035]
  SGFS_040700: ABC transporter substrate-binding protein [K02035]
  SGFS_075560: uncharacterized protein [K02035]
  SGFS_098350: putative glutathione ABC transporter, permease protein GsiC [K02033]
  SGFS_003500: hypothetical protein [K02033]
  SGFS_005000: putative glutathione ABC transporter, permease protein GsiC [K02033]
  SGFS_022850: hypothetical protein [K02033]
  SGFS_024310: ABC transporter permease [K02033]
  SGFS_101820: ABC transporter permease [K02033]
  SGFS_103220: Nickel transport system permease protein NikB [K02033]
  SGFS_038320: ABC transporter permease [K02033]
  SGFS_040240: ABC transporter, permease protein [K02033]
  SGFS_040690: Dipeptide transport system permease protein [K02033]
  SGFS_075570: ABC transporter permease [K02033]
  SGFS_098360: ABC transporter, ATP-binding protein [K02031]
  SGFS_003490: hypothetical protein [K02031]
  SGFS_005010: ABC transporter [K02034]
  SGFS_022860: hypothetical protein [K02034]
  SGFS_024320: Peptide ABC transporter ATP-binding protein [K02031]
  SGFS_103230: ABC transporter permease [K02034]
  SGFS_038330: ABC transporter permease [K02034]
  SGFS_040710: Peptide ABC transporter [K02034]
  SGFS_075580: ABC transporter permease [K02034]
  SGFS_005020: ABC transporter, ATP-binding protein [K02031]
  SGFS_022870: hypothetical protein [K02031]
  SGFS_103240: hypothetical protein [K02031]
  SGFS_038340: Oligopeptide/dipeptide ABC transporter, ATPase subunit [K02031]
  SGFS_040250: ABC transporter, ATP-binding protein [K02031]
  SGFS_040680: Peptide ABC transporter [K02031]
  SGFS_075590: ABC transporter ATP-binding protein [K02031]
  SGFS_040670: Peptide ABC transporter ATP-binding protein [K02032]
  SGFS_075600: ABC transporter [K02032]
  SGFS_047930: uncharacterized protein [K03217]
  SGFS_059880: putative membrane protein [K03217]
  SGFS_033760: Protease [K14645; EC 3.4.21.-]
  SGFS_071750: Protein translocase subunit SecE [K03073]
  SGFS_087080: Protein-export membrane protein [K03075]
  SGFS_072270: Protein translocase subunit SecY [K03076]
  SGFS_092790: uncharacterized protein [K03210]
  SGFS_049570: Protein translocase subunit SecA [K03070; EC 7.4.2.8]
  SGFS_039520: Signal recognition particle receptor FtsY [K03110]
  SGFS_039460: Signal recognition particle protein [K03106; EC 3.6.5.4]
  SGFS_027490: Phospholipase C [K01114; EC 3.1.4.3]
  SGFS_020120: Bacteriocin biosynthesis protein [K20483; EC 3.13.2.4]
  SGFS_064360: Bacteriocin biosynthesis protein [K20483; EC 3.13.2.4]
  SGFS_020110: Lanthionine synthetase [K20484; EC 3.13.2.4]
  SGFS_064350: Lanthionine synthetase [K20484; EC 3.13.2.4]
